Pathway: Tyrosine metabolism - Methanoculleus receptaculi
KEGG pathway mrc00350
Organism: Methanoculleus receptaculi (Prokaryotes > Archaea > Methanobacteriota > Methanoculleus)
Derived from the reference map by orthology, which does not show that the pathway is active here.
Class: Metabolism > Amino acid metabolism

Reactions:
- L-Tyrosine <=> 3-(4-Hydroxyphenyl)pyruvate. L-Tyrosine + 2-Oxoglutarate <=> 3-(4-Hydroxyphenyl)pyruvate + L-Glutamate (R00734, EC 2.6.1.1, 2.6.1.9). Catalysed by aspartate aminotransferase: R6Y96_01190, R6Y96_07540; histidinol-phosphate aminotransferase: hisC (R6Y96_09985).
- L-Tyrosine => Tyramine. L-Tyrosine <=> Tyramine + CO2 (R00736, EC 4.1.1.25). Catalysed by tyrosine decarboxylase / aspartate 1-decarboxylase: mfnA (R6Y96_08920).
